MapMan bin: Solute transport > primary active transport > V-type ATPase complex > peripheral V1 subcomplex > subunit H
Species: Anthoceros agrestis
Database: MapMan bin assignment (PLAZA 5.0)
Identifier: 24.1.1.2.8
Parent bin: Solute transport > primary active transport > V-type ATPase complex > peripheral V1 subcomplex

Genes assigned to this bin (2):
- AagrBONN_evm.TU.Sc2ySwM_368.2763
- AagrBONN_evm.TU.Sc2ySwM_344.2700
